Alanine, aspartate and glutamate metabolism in Hominisplanchenecus faecis
Subsystem of 2885351.3 (emmamglass/ProbioticsAndWomensHealth), a genome-scale metabolic model of Hominisplanchenecus faecis. It holds 13 reactions and 24 genes.
The model file names no subsystems; reactions are grouped by the subsystem or pathway that their identifiers have in BiGG, VMH, KEGG or MetaCyc, so a group may be only a fragment of its pathway.
The model names genes by KEGG entries, such as blau:DQQ01_13495. These are probably homologs, not this organism's own genes.

- ATP + NH3 + L-Aspartate => L-Asparagine + PPi + AMP + 2 H+ in the cytosol. L-Aspartate:ammonia ligase (AMP-forming) (EC 6.3.1.1, 6.3.5.4), encoded by blau:DQQ01_13495.
- H2O + O2 + L-Aspartate => NH3 + H2O2 + Oxaloacetate in the cytosol. L-ASPARTATE-OXIDASE-RXN (EC 1.4.3.16, 1.4.3.2), encoded by cct:CC1_05290.
- 2-Oxoglutarate + L-Aspartate <=> L-Glutamate + Oxaloacetate in the cytosol. 2-oxoglutarate-glutamate aminotransferase (EC 2.6.1.1), encoded by blau:DQQ01_13830.
- L-Glutamine + D-fructose-6-phosphate <=> D-Glucosamine phosphate + L-Glutamate in the cytosol. Glucosamine--Fructose-6-Phosphate Aminotransferase (Isomerizing) (EC 2.6.1.16), encoded by rto:RTO_15290.
- NADP + 2 L-Glutamate <=> NADPH + 2-Oxoglutarate + L-Glutamine + H+ in the cytosol. GOGAT (EC 1.4.1.13), encoded by sva:SVA_2724 or bbay:A4V04_07485 or rim:ROI_11740 or phx:KGNDJEFE_01414 or bpro:PMF13cell1_01488 or bhan:CGC63_07450.
- H2O + NADP + L-Glutamate <=> NADPH + NH3 + 2-Oxoglutarate + H+ in the cytosol. Glutamate Dehydrogenase 2 (EC 1.4.1.3, 1.4.1.4), encoded by sva:SVA_2724 or bbay:A4V04_07485 or mbj:KQ51_01037 or rto:RTO_19900 or rim:ROI_11740 or phx:KGNDJEFE_01414 or bpro:PMF13cell1_01488 or bhan:CGC63_07450.
- 2-Oxoglutarate + L-Alanine <=> Pyruvate + L-Glutamate in the cytosol. ALT (EC 2.6.1.2), encoded by bll:BLJ_1063.
- ATP + NH3 + L-Glutamate => ADP + Phosphate + L-Glutamine + H+ in the cytosol. Glutamate-Ammonia Ligase (EC 6.3.1.2), encoded by csci:HDCHBGLK_00646 or rix:RO1_05130 or rho:RHOM_02515.
- H2O + L-Glutamine => NH3 + L-Glutamate in the cytosol. GLUN (EC 3.5.1.2, 3.5.1.38, 6.3.5.4), encoded by rgn:RGna_17165 or bpro:PMF13cell1_04951 or csci:HDCHBGLK_01948 or haxi:HAALTHF_04080n.
- 2 H2O + NADP + 1-Pyrroline-5-carboxylate <=> NADPH + L-Glutamate + H+ in the cytosol. (S)-1-Pyrroline-5-Carboxylate:Nadp+ Oxidoreductase (EC 1.5.1.12), no gene assigned.
- H2O + ATP + L-Aspartate + L-Glutamine => PPi + AMP + L-Glutamate + 2 H+ + L-Asparagine in the cytosol. AS (EC 6.3.5.4), encoded by rto:RTO_06950 or eel:EUBELI_01276.
- ATP + L-Aspartate + Citrulline => PPi + AMP + 2 H+ + L-Argininosuccinate in the cytosol. ARGSS (EC 6.3.4.5), encoded by byl:A4V09_13475.
- L-Argininosuccinate <=> L-Arginine + Fumarate in the cytosol. 2-(Nomega-L-arginino)succinate arginine-lyase (fumarate-forming) (EC 4.3.2.1), encoded by rob:CK5_23810.